Flavonoid biosynthesis

Organism: Leersia perrieri
Source: Plant Reactome R-LPE-1119531; GO: flavonoid biosynthetic process (GO:0009813)

Inferred computationally, by protein orthology, from the curated rice pathway; names of forms and residue numbers follow that pathway's proteins.

Parent pathway: Secondary metabolism

Steps, following the curated links (steps without a link are placed after those that make their inputs):

Reaction 1: Naringenin-chalcone synthase
Inputs: 4-coumaroyl-CoA + coumaroyl-CoA + 3 Mal-CoA
Outputs: apigenin + 3 CO2 + 4 CoA-SH
Compartment: cytosol
Catalyst: LPERR11G12340, naringenin-chalcone synthase activity (EC 2.3.1.74)
Where:
  Mal-CoA = malonyl-CoA(5-)
  CoA-SH = coenzyme A(4-)
Followed by: step 2

Reaction 2: Chalcone isomerase
Inputs: apigenin
Outputs: naringenin
Compartment: cytosol
Catalyst: LPERR03G33170, chalcone isomerase activity (EC 5.5.1.6)
Where:
  naringenin = (S)-naringenin
Followed by: step 3

Reaction 3: Naringenin 3-dioxygenase
Inputs: naringenin + O2 + 2OG
Outputs: CO2 + SUCCA + dihydrokaempferol
Compartment: cytosol
Catalyst: LPERR04G24010, flavanone 3-dioxygenase activity (EC 1.14.11.9)
Where:
  2OG = 2-oxoglutarate(2-)
  SUCCA = succinate(2-)

Reaction 4: 4-coumaroyl-CoA+coumaroyl-CoA+malonyl-CoA+NADPH->isoliquiritigenin+coenzyme A+CO2+NADP++H2O
Inputs: 4-coumaroyl-CoA + coumaroyl-CoA + NADPH + 3 Mal-CoA + H+
Outputs: isoliquiritigenin + 3 CO2 + NADP+ + H2O + 4 CoA-SH
Compartment: cytosol
Catalyst: LPERR11G12340, acyltransferase activity, transferring groups other than amino-acyl groups (EC 2.3.1)

Genes (3): LPERR03G33170, LPERR04G24010, LPERR11G12340